Organism: Sequoiadendron giganteum
Source: MapMan bin assignment (PLAZA 5.0)

Genes assigned to this bin (1):
- SEGI_19420

MapMan bin: Protein biosynthesis > ribosome biogenesis > small ribosomal subunit (SSU) > SSU proteome > component RPS9
Identifier: 17.1.3.1.10
Parent bin: Protein biosynthesis > ribosome biogenesis > small ribosomal subunit (SSU) > SSU proteome
